Naphthalene degradation - Methylocystis parvus
KEGG pathway mpar00626
Organism: Methylocystis parvus (Prokaryotes > Bacteria > Alphaproteobacteria > Methylocystis)
The steps and any description are KEGG's general ones. This genome's genes are matched to them by orthology.
Only part of this genome's gene assignments is listed here.
Class: Metabolism > Xenobiotics biodegradation and metabolism

Reactions:
  1-Hydroxymethylnaphthalene => 1-Naphthaldehyde. 1-Hydroxymethylnaphthalene + NAD+ <=> 1-Naphthaldehyde + NADH + H+ (R06917, EC 1.1.1.1). Catalysed by alcohol dehydrogenase, propanol-preferring: F7D14_02650.
  (2-Naphthyl)methanol => 2-Naphthaldehyde. (2-Naphthyl)methanol + NAD+ <=> 2-Naphthaldehyde + NADH + H+ (R06927, EC 1.1.1.1). Catalysed by alcohol dehydrogenase, propanol-preferring: F7D14_02650.
